One subsystem of EMBL GEMs Sandaracinus amylolyticus DSM 53668, a genome-scale metabolic model of Sandaracinus amylolyticus DSM 53668: 31 reactions and 23 genes.
The model file names no subsystems; reactions are grouped by the subsystem or pathway that their identifiers have in BiGG, VMH, KEGG or MetaCyc, so a group may be only a fragment of its pathway.

reaction | equation | compartment | EC | gene rule | PMID
Acetaldehyde reversible transport | Acetaldehyde [extracellular space] ⇌ Acetaldehyde [cytosol] | several | - | none (spontaneous) | -
N-acetylneuraminate proton symport | N-Acetylneuraminate [extracellular space] + H+ [extracellular space] → N-Acetylneuraminate [cytosol] + H+ [cytosol] | several | - | WP_053231511.1 | -
L alanine reversible transport via proton symport | L-Alanine [extracellular space] + H+ [extracellular space] ⇌ L-Alanine [cytosol] + H+ [cytosol] | several | - | WP_053239004.1 | -
Alanine-Sodium symporter | L-Alanine [extracellular space] + Sodium [extracellular space] → L-Alanine [cytosol] + Sodium [cytosol] | several | - | WP_053239004.1 | -
L arganine reversible transport via proton symport | L-Arginine [extracellular space] + H+ [extracellular space] → L-Arginine [cytosol] + H+ [cytosol] | several | - | WP_053232949.1 | -
ARGtiDF | L-Arginine [extracellular space] ⇌ L-Arginine [cytosol] | several | - | WP_075097414.1 | -
Benzoate transport (diffusion) | Benzoate [extracellular space] ⇌ Benzoate [cytosol] | several | - | none (spontaneous) | -
CO2 transporter via diffusion | CO2 [extracellular space] ⇌ CO2 [cytosol] | several | - | none (spontaneous) | -
Deoxyadenosine transport in via proton symport | Deoxyadenosine [extracellular space] + H+ [extracellular space] → Deoxyadenosine [cytosol] + H+ [cytosol] | several | - | WP_053239054.1 | -
Deoxycytidine transport in via proton symport | Deoxycytidine [extracellular space] + H+ [extracellular space] → Deoxycytidine [cytosol] + H+ [cytosol] | several | - | WP_053239054.1 | -
Deoxyribose transport via ABC system | ATP [cytosol] + H2O [cytosol] + Deoxyribose [extracellular space] → ADP [cytosol] + H+ [cytosol] + Phosphate [cytosol] + Deoxyribose [cytosol] | several | - | - | -
Deoxyuridine transport in via proton symport | Deoxyuridine [extracellular space] + H+ [extracellular space] → Deoxyuridine [cytosol] + H+ [cytosol] | several | - | WP_053239054.1 | -
Ethanolamine transport via diffusion  extracellular | Ethanolamine [extracellular space] ⇌ Ethanolamine [cytosol] | several | - | - | -
Glycine reversible transport via proton symport | Glycine [extracellular space] + H+ [extracellular space] ⇌ Glycine [cytosol] + H+ [cytosol] | several | - | WP_053239004.1 | -
H2O transport via diffusion | H2O [extracellular space] ⇌ H2O [cytosol] | several | - | none (spontaneous) | -
H2St | Hydrogen sulfide [extracellular space] ⇌ Hydrogen sulfide [cytosol] | several | - | none (spontaneous) | -
Potassium reversible transport  via proton symport | H+ [extracellular space] + Potassium [extracellular space] → H+ [cytosol] + Potassium [cytosol] | several | - | WP_053233165.1 or WP_053238877.1 | -
Lactose transport via proton symport | H+ [extracellular space] + Lactose [extracellular space] ⇌ H+ [cytosol] + Lactose [cytosol] | several | - | - | -
L lactate reversible transport via proton symport | H+ [extracellular space] + L-Lactate [extracellular space] ⇌ H+ [cytosol] + L-Lactate [cytosol] | several | - | WP_053237349.1 | -
LYStiDF | L-Lysine [extracellular space] ⇌ L-Lysine [cytosol] | several | - | WP_075097414.1 | -
Sodium proton antiporter  HNA is 11 | Sodium [cytosol] + H+ [extracellular space] → H+ [cytosol] + Sodium [extracellular space] | several | - | WP_053231368.1 or WP_053235766.1 or WP_053235767.1 or WP_053235768.1 or WP_053235769.1 or WP_053235770.1 or WP_053238553.1 or WP_075097653.1 or WP_083457877.1 or WP_083458018.1 | -
Ammonia reversible transport | Ammonium [extracellular space] ⇌ Ammonium [cytosol] | several | - | WP_053238147.1 (can also be spontaneous) | -
NO transport (diffusion) | Nitric oxide [extracellular space] ⇌ Nitric oxide [cytosol] | several | - | - | -
O2 transport  diffusion | O2 [extracellular space] ⇌ O2 [cytosol] | several | - | none (spontaneous) | -
Pyruvate transport in via proton symport | H+ [extracellular space] + Pyruvate [extracellular space] ⇌ H+ [cytosol] + Pyruvate [cytosol] | several | - | WP_053237349.1 | -
SO4t4 2 | 2 Sodium [extracellular space] + Sulfate [extracellular space] → 2 Sodium [cytosol] + Sulfate [cytosol] | several | - | WP_053237976.1 | -
Spermidine transport out via proton antiport | Spermidine [cytosol] + H+ [extracellular space] → H+ [cytosol] + Spermidine [extracellular space] | several | - | WP_053238118.1 | -
Succinate transport via proton symport | H+ [extracellular space] + Succinate [extracellular space] ⇌ H+ [cytosol] + Succinate [cytosol] | several | - | WP_053231120.1 | -
Uridine transport in via proton symport | H+ [extracellular space] + Uridine [extracellular space] → H+ [cytosol] + Uridine [cytosol] | several | - | WP_053239054.1 | -
Ornithine transport via diffusion | Ornithine [extracellular space] ⇌ Ornithine [cytosol] | several | - | WP_075097414.1 | -
Putrescine/ornithine antiporter | Ornithine [cytosol] + Putrescine [extracellular space] ⇌ Putrescine [cytosol] + Ornithine [extracellular space] | several | - | WP_053238496.1 | -

Subsystem: Transport, extracellular